Lysine degradation - Isoptericola dokdonensis
KEGG pathway ido00310
Organism: Isoptericola dokdonensis (Prokaryotes > Bacteria > Actinomycetota > Isoptericola)
The steps and any description are KEGG's general ones. This genome's genes are matched to them by orthology.
Class: Metabolism > Amino acid metabolism

Reactions
- 5-Oxopentanoate <=> Glutarate. 5-Oxopentanoate + NAD+ + H2O <=> Glutarate + NADH + H+ (R02401, EC 1.2.1.20). Catalysed by succinate-semialdehyde dehydrogenase / glutarate-semialdehyde dehydrogenase: gabD1 (I598_0170), gabD (I598_1028), gabD2 (I598_1559), davD (I598_2466).
- Glutaryl-CoA => Crotonoyl-CoA. Glutaryl-CoA + Electron-transferring flavoprotein <=> Crotonoyl-CoA + Reduced electron-transferring flavoprotein + CO2 (R02488, EC 1.3.8.6). Catalysed by glutaryl-CoA dehydrogenase: mmgC_1 (I598_0818), mmgC_2 (I598_2891).
- Acetoacetyl-CoA => Acetyl-CoA. 2 Acetyl-CoA <=> CoA + Acetoacetyl-CoA (R00238, EC 2.3.1.9). Catalysed by acetyl-CoA C-acetyltransferase: pcaF (I598_0817), yhfS (I598_1195), I598_1390, fadI (I598_2044).
- Enzyme N6-(dihydrolipoyl)lysine => Enzyme N6-(lipoyl)lysine. Enzyme N6-(dihydrolipoyl)lysine + NAD+ <=> Enzyme N6-(lipoyl)lysine + NADH + H+ (R07618, EC 1.8.1.4). Catalysed by dihydrolipoyl dehydrogenase: lpdC (I598_0102).
